Fatty acid biosynthesis - Novosphingobium olei
KEGG pathway nol00061
Organism: Novosphingobium olei (Prokaryotes > Bacteria > Alphaproteobacteria > Novosphingobium)
Derived from the reference map by orthology, which does not show that the pathway is active here.
Only part of this genome's gene assignments is listed here.
Class: Metabolism > Lipid metabolism

Fatty acid biosynthesis, elongation (module M00083, complete in this genome):
1. Acetyl-[acyl-carrier protein] + Malonyl-[acyl-carrier protein] => Acetoacetyl-[acp]. Acetyl-[acyl-carrier protein] + Malonyl-[acyl-carrier protein] <=> Acetoacetyl-[acp] + CO2 + Acyl-carrier protein (R04355, EC 2.3.1.179). Catalysed by 3-oxoacyl-[acyl-carrier-protein] synthase II: fabF (NSDW_24000).
2. Acetoacetyl-[acp] <=> (3R)-3-Hydroxybutanoyl-[acyl-carrier protein]. (3R)-3-Hydroxybutanoyl-[acyl-carrier protein] + NADP+ <=> Acetoacetyl-[acp] + NADPH + H+ (R04533, EC 1.1.1.100). Catalysed by 3-oxoacyl-[acyl-carrier protein] reductase: NSDW_22980.
3. (3R)-3-Hydroxybutanoyl-[acyl-carrier protein] <=> But-2-enoyl-[acyl-carrier protein]. (3R)-3-Hydroxybutanoyl-[acyl-carrier protein] <=> But-2-enoyl-[acyl-carrier protein] + H2O (R04428, EC 4.2.1.59). Catalysed by 3-hydroxyacyl-[acyl-carrier-protein] dehydratase: fabZ (NSDW_28480).
4. But-2-enoyl-[acyl-carrier protein] <=> Butyryl-[acp]. Butyryl-[acp] + NAD+ <=> But-2-enoyl-[acyl-carrier protein] + NADH + H+ (R04429, EC 1.3.1.9). Catalysed by enoyl-[acyl-carrier protein] reductase I: fabI (NSDW_34290); enoyl-[acyl-carrier protein] reductase II: NSDW_37000. Alternatively: Butyryl-[acp] + NADP+ <=> But-2-enoyl-[acyl-carrier protein] + NADPH + H+ (R04430, EC 1.3.1.10). Catalysed by enoyl-[acyl-carrier protein] reductase I: fabI.
5. Butyryl-[acp] + Malonyl-[acyl-carrier protein] => 3-Oxohexanoyl-[acp]. Butyryl-[acp] + Malonyl-[acyl-carrier protein] <=> 3-Oxohexanoyl-[acp] + CO2 + Acyl-carrier protein (R04952, EC 2.3.1.179). Catalysed by 3-oxoacyl-[acyl-carrier-protein] synthase II: fabF.
6. 3-Oxohexanoyl-[acp] <=> (3R)-3-Hydroxyhexanoyl-[acyl-carrier protein]. (3R)-3-Hydroxyhexanoyl-[acyl-carrier protein] + NADP+ <=> 3-Oxohexanoyl-[acp] + NADPH + H+ (R04953, EC 1.1.1.100). Catalysed by 3-oxoacyl-[acyl-carrier protein] reductase: NSDW_22980.
7. (3R)-3-Hydroxyhexanoyl-[acyl-carrier protein] <=> trans-Hex-2-enoyl-[acp]. (3R)-3-Hydroxyhexanoyl-[acyl-carrier protein] <=> trans-Hex-2-enoyl-[acp] + H2O (R04954, EC 4.2.1.59). Catalysed by 3-hydroxyacyl-[acyl-carrier-protein] dehydratase: fabZ.
8. trans-Hex-2-enoyl-[acp] <=> Hexanoyl-[acp]. Hexanoyl-[acp] + NAD+ <=> trans-Hex-2-enoyl-[acp] + NADH + H+ (R04955, EC 1.3.1.9). Catalysed by enoyl-[acyl-carrier protein] reductase I: fabI; enoyl-[acyl-carrier protein] reductase II: NSDW_37000. Alternatively: Hexanoyl-[acp] + NADP+ <=> trans-Hex-2-enoyl-[acp] + NADPH + H+ (R04956, EC 1.3.1.10). Catalysed by enoyl-[acyl-carrier protein] reductase I: fabI.
9. Hexanoyl-[acp] + Malonyl-[acyl-carrier protein] => 3-Oxooctanoyl-[acp]. Hexanoyl-[acp] + Malonyl-[acyl-carrier protein] <=> 3-Oxooctanoyl-[acp] + CO2 + Acyl-carrier protein (R04957, EC 2.3.1.179). Catalysed by 3-oxoacyl-[acyl-carrier-protein] synthase II: fabF.
10. 3-Oxooctanoyl-[acp] <=> (3R)-3-Hydroxyoctanoyl-[acyl-carrier protein]. (3R)-3-Hydroxyoctanoyl-[acyl-carrier protein] + NADP+ <=> 3-Oxooctanoyl-[acp] + NADPH + H+ (R04536, EC 1.1.1.100). Catalysed by 3-oxoacyl-[acyl-carrier protein] reductase: NSDW_22980.
11. (3R)-3-Hydroxyoctanoyl-[acyl-carrier protein] <=> trans-Oct-2-enoyl-[acp]. (3R)-3-Hydroxyoctanoyl-[acyl-carrier protein] <=> trans-Oct-2-enoyl-[acp] + H2O (R04537, EC 4.2.1.59). Catalysed by 3-hydroxyacyl-[acyl-carrier-protein] dehydratase: fabZ.
12. trans-Oct-2-enoyl-[acp] <=> Octanoyl-[acp]. Octanoyl-[acp] + NAD+ <=> trans-Oct-2-enoyl-[acp] + NADH + H+ (R04958, EC 1.3.1.9). Catalysed by enoyl-[acyl-carrier protein] reductase I: fabI; enoyl-[acyl-carrier protein] reductase II: NSDW_37000. Alternatively: Octanoyl-[acp] + NADP+ <=> trans-Oct-2-enoyl-[acp] + NADPH + H+ (R04959, EC 1.3.1.10). Catalysed by enoyl-[acyl-carrier protein] reductase I: fabI.
13. Octanoyl-[acp] + Malonyl-[acyl-carrier protein] => 3-Oxodecanoyl-[acp]. Octanoyl-[acp] + Malonyl-[acyl-carrier protein] <=> 3-Oxodecanoyl-[acp] + CO2 + Acyl-carrier protein (R04960, EC 2.3.1.179). Catalysed by 3-oxoacyl-[acyl-carrier-protein] synthase II: fabF.
14. 3-Oxodecanoyl-[acp] <=> (3R)-3-Hydroxydecanoyl-[acyl-carrier protein]. (3R)-3-Hydroxydecanoyl-[acyl-carrier protein] + NADP+ <=> 3-Oxodecanoyl-[acp] + NADPH (R04534, EC 1.1.1.100). Catalysed by 3-oxoacyl-[acyl-carrier protein] reductase: NSDW_22980.
15. (3R)-3-Hydroxydecanoyl-[acyl-carrier protein] <=> trans-Dec-2-enoyl-[acp]. (3R)-3-Hydroxydecanoyl-[acyl-carrier protein] <=> trans-Dec-2-enoyl-[acp] + H2O (R04535, EC 4.2.1.59). Catalysed by 3-hydroxyacyl-[acyl-carrier-protein] dehydratase: fabZ.
16. trans-Dec-2-enoyl-[acp] <=> Decanoyl-[acp]. Decanoyl-[acp] + NAD+ <=> trans-Dec-2-enoyl-[acp] + NADH + H+ (R04961, EC 1.3.1.9). Catalysed by enoyl-[acyl-carrier protein] reductase I: fabI; enoyl-[acyl-carrier protein] reductase II: NSDW_37000. Alternatively: Decanoyl-[acp] + NADP+ <=> trans-Dec-2-enoyl-[acp] + NADPH + H+ (R04962, EC 1.3.1.10). Catalysed by enoyl-[acyl-carrier protein] reductase I: fabI.
17. Decanoyl-[acp] + Malonyl-[acyl-carrier protein] => 3-Oxododecanoyl-[acp]. Decanoyl-[acp] + Malonyl-[acyl-carrier protein] <=> 3-Oxododecanoyl-[acp] + CO2 + Acyl-carrier protein (R04963, EC 2.3.1.179). Catalysed by 3-oxoacyl-[acyl-carrier-protein] synthase II: fabF.
18. 3-Oxododecanoyl-[acp] <=> (3R)-3-Hydroxydodecanoyl-[acyl-carrier protein]. (3R)-3-Hydroxydodecanoyl-[acyl-carrier protein] + NADP+ <=> 3-Oxododecanoyl-[acp] + NADPH + H+ (R04964, EC 1.1.1.100). Catalysed by 3-oxoacyl-[acyl-carrier protein] reductase: NSDW_22980.
19. (3R)-3-Hydroxydodecanoyl-[acyl-carrier protein] <=> trans-Dodec-2-enoyl-[acp]. (3R)-3-Hydroxydodecanoyl-[acyl-carrier protein] <=> trans-Dodec-2-enoyl-[acp] + H2O (R04965, EC 4.2.1.59). Catalysed by 3-hydroxyacyl-[acyl-carrier-protein] dehydratase: fabZ.
20. trans-Dodec-2-enoyl-[acp] <=> Dodecanoyl-[acyl-carrier protein]. Dodecanoyl-[acyl-carrier protein] + NAD+ <=> trans-Dodec-2-enoyl-[acp] + NADH + H+ (R04724, EC 1.3.1.9). Catalysed by enoyl-[acyl-carrier protein] reductase I: fabI; enoyl-[acyl-carrier protein] reductase II: NSDW_37000. Alternatively: Dodecanoyl-[acyl-carrier protein] + NADP+ <=> trans-Dodec-2-enoyl-[acp] + NADPH + H+ (R04725, EC 1.3.1.10). Catalysed by enoyl-[acyl-carrier protein] reductase I: fabI.
21. Dodecanoyl-[acyl-carrier protein] + Malonyl-[acyl-carrier protein] => 3-Oxotetradecanoyl-[acp]. Dodecanoyl-[acyl-carrier protein] + Malonyl-[acyl-carrier protein] <=> 3-Oxotetradecanoyl-[acp] + CO2 + Acyl-carrier protein (R04726, EC 2.3.1.179). Catalysed by 3-oxoacyl-[acyl-carrier-protein] synthase II: fabF.
22. 3-Oxotetradecanoyl-[acp] <=> (3R)-3-Hydroxytetradecanoyl-[acyl-carrier protein]. (3R)-3-Hydroxytetradecanoyl-[acyl-carrier protein] + NADP+ <=> 3-Oxotetradecanoyl-[acp] + NADPH + H+ (R04566, EC 1.1.1.100). Catalysed by 3-oxoacyl-[acyl-carrier protein] reductase: NSDW_22980.
23. (3R)-3-Hydroxytetradecanoyl-[acyl-carrier protein] <=> trans-Tetradec-2-enoyl-[acp]. (3R)-3-Hydroxytetradecanoyl-[acyl-carrier protein] <=> trans-Tetradec-2-enoyl-[acp] + H2O (R04568, EC 4.2.1.59). Catalysed by 3-hydroxyacyl-[acyl-carrier-protein] dehydratase: fabZ.
24. trans-Tetradec-2-enoyl-[acp] <=> Tetradecanoyl-[acp]. Tetradecanoyl-[acp] + NAD+ <=> trans-Tetradec-2-enoyl-[acp] + NADH + H+ (R04966, EC 1.3.1.9). Catalysed by enoyl-[acyl-carrier protein] reductase I: fabI; enoyl-[acyl-carrier protein] reductase II: NSDW_37000. Alternatively: Tetradecanoyl-[acp] + NADP+ <=> trans-Tetradec-2-enoyl-[acp] + NADPH + H+ (R04967, EC 1.3.1.10). Catalysed by enoyl-[acyl-carrier protein] reductase I: fabI.
25. Tetradecanoyl-[acp] + Malonyl-[acyl-carrier protein] => 3-Oxohexadecanoyl-[acp]. Tetradecanoyl-[acp] + Malonyl-[acyl-carrier protein] <=> 3-Oxohexadecanoyl-[acp] + CO2 + Acyl-carrier protein (R04968, EC 2.3.1.179). Catalysed by 3-oxoacyl-[acyl-carrier-protein] synthase II: fabF.
26. 3-Oxohexadecanoyl-[acp] <=> (3R)-3-Hydroxypalmitoyl-[acyl-carrier protein]. (3R)-3-Hydroxypalmitoyl-[acyl-carrier protein] + NADP+ <=> 3-Oxohexadecanoyl-[acp] + NADPH + H+ (R04543, EC 1.1.1.100). Catalysed by 3-oxoacyl-[acyl-carrier protein] reductase: NSDW_22980.
27. (3R)-3-Hydroxypalmitoyl-[acyl-carrier protein] <=> trans-Hexadec-2-enoyl-[acp]. (3R)-3-Hydroxypalmitoyl-[acyl-carrier protein] <=> trans-Hexadec-2-enoyl-[acp] + H2O (R04544, EC 4.2.1.59). Catalysed by 3-hydroxyacyl-[acyl-carrier-protein] dehydratase: fabZ.
28. trans-Hexadec-2-enoyl-[acp] <=> Hexadecanoyl-[acp]. Hexadecanoyl-[acp] + NAD+ <=> trans-Hexadec-2-enoyl-[acp] + NADH + H+ (R04969, EC 1.3.1.9). Catalysed by enoyl-[acyl-carrier protein] reductase I: fabI; enoyl-[acyl-carrier protein] reductase II: NSDW_37000. Alternatively: Hexadecanoyl-[acp] + NADP+ <=> trans-Hexadec-2-enoyl-[acp] + NADPH + H+ (R04970, EC 1.3.1.10). Catalysed by enoyl-[acyl-carrier protein] reductase I: fabI.

Further reactions:
  Acetyl-CoA <=> Malonyl-CoA. ATP + Acetyl-CoA + HCO3- <=> ADP + Orthophosphate + Malonyl-CoA (R00742, EC 6.4.1.2). Catalysed by acetyl-CoA carboxylase, biotin carboxylase subunit: accC (NSDW_18600); acetyl-CoA carboxylase carboxyl transferase subunit beta: accD (NSDW_17780); acetyl-CoA carboxylase biotin carboxyl carrier protein: accB (NSDW_18590).
  Malonyl-CoA => Malonyl-[acyl-carrier protein]. Malonyl-CoA + Acyl-carrier protein <=> CoA + Malonyl-[acyl-carrier protein] (R01626, EC 2.3.1.39). Catalysed by [acyl-carrier-protein] S-malonyltransferase: fabD (NSDW_17480).
  Hexadecanoic acid => Palmitoyl-CoA. ATP + Hexadecanoic acid + CoA <=> AMP + Palmitoyl-CoA + Diphosphate (R01280, EC 6.2.1.3). Catalysed by long-chain-fatty-acid---CoA ligase: NSDW_36330.
  Acyl-[acyl-carrier protein] + Malonyl-[acyl-carrier protein] => 3-Oxoacyl-[acyl-carrier protein]. Acyl-[acyl-carrier protein] + Malonyl-[acyl-carrier protein] <=> 3-Oxoacyl-[acyl-carrier protein] + CO2 + Acyl-carrier protein (R02768, EC 2.3.1.179). Catalysed by 3-oxoacyl-[acyl-carrier-protein] synthase II: fabF.
  3-Oxoacyl-[acyl-carrier protein] <=> (3R)-3-Hydroxyacyl-[acyl-carrier protein]. (3R)-3-Hydroxyacyl-[acyl-carrier protein] + NADP+ <=> 3-Oxoacyl-[acyl-carrier protein] + NADPH + H+ (R02767, EC 1.1.1.100). Catalysed by 3-oxoacyl-[acyl-carrier protein] reductase: NSDW_22980.
  (3R)-3-Hydroxyacyl-[acyl-carrier protein] <=> trans-2,3-Dehydroacyl-[acyl-carrier protein]. (3R)-3-Hydroxyacyl-[acyl-carrier protein] <=> trans-2,3-Dehydroacyl-[acyl-carrier protein] + H2O (R10208, EC 4.2.1.59). Catalysed by 3-hydroxyacyl-[acyl-carrier-protein] dehydratase: fabZ.
  trans-2,3-Dehydroacyl-[acyl-carrier protein] <=> Acyl-[acyl-carrier protein]. Acyl-[acyl-carrier protein] + NAD+ <=> trans-2,3-Dehydroacyl-[acyl-carrier protein] + NADH + H+ (R01403, EC 1.3.1.9). Catalysed by enoyl-[acyl-carrier protein] reductase I: fabI; enoyl-[acyl-carrier protein] reductase II: NSDW_37000.
  trans-2,3-Dehydroacyl-[acyl-carrier protein] <=> Acyl-[acyl-carrier protein]. Acyl-[acyl-carrier protein] + NADP+ <=> trans-2,3-Dehydroacyl-[acyl-carrier protein] + NADPH + H+ (R01404, EC 1.3.1.10). Catalysed by enoyl-[acyl-carrier protein] reductase I: fabI.
  Hexadecanoyl-[acp] + Malonyl-[acyl-carrier protein] => 3-Oxostearoyl-[acp]. Hexadecanoyl-[acp] + Malonyl-[acyl-carrier protein] <=> 3-Oxostearoyl-[acp] + Acyl-carrier protein + CO2 (R07762, EC 2.3.1.179). Catalysed by 3-oxoacyl-[acyl-carrier-protein] synthase II: fabF.
  3-Oxostearoyl-[acp] <=> (3R)-3-Hydroxyoctadecanoyl-[acyl-carrier protein]. 3-Oxostearoyl-[acp] + NADPH + H+ <=> (3R)-3-Hydroxyoctadecanoyl-[acyl-carrier protein] + NADP+ (R07763, EC 1.1.1.100). Catalysed by 3-oxoacyl-[acyl-carrier protein] reductase: NSDW_22980.
  (3R)-3-Hydroxyoctadecanoyl-[acyl-carrier protein] <=> (2E)-Octadecenoyl-[acp]. (3R)-3-Hydroxyoctadecanoyl-[acyl-carrier protein] <=> (2E)-Octadecenoyl-[acp] + H2O (R07764, EC 2.3.1.-, 4.2.1.-). Catalysed by 3-hydroxyacyl-[acyl-carrier-protein] dehydratase: fabZ.
  (2E)-Octadecenoyl-[acp] <=> Octadecanoyl-[acyl-carrier protein]. (2E)-Octadecenoyl-[acp] + NADH + H+ <=> Octadecanoyl-[acyl-carrier protein] + NAD+ (R07765, EC 1.3.1.9). Catalysed by enoyl-[acyl-carrier protein] reductase I: fabI; enoyl-[acyl-carrier protein] reductase II: NSDW_37000.
  Long-chain fatty acid => Long-chain acyl-CoA. ATP + Long-chain fatty acid + CoA <=> AMP + Diphosphate + Long-chain acyl-CoA (R00390, EC 6.2.1.3). Catalysed by long-chain-fatty-acid---CoA ligase: NSDW_36330.

Modules complete in this genome:
  beta-Oxidation, acyl-CoA synthesis (M00086)
  Fatty acid biosynthesis, elongation (M00083)
